Protein lipoylation via endogenous pathway in Pseudoclavibacter caeni

Class: Protein modification. Proteins placed by automatic annotation (unreviewed entries).

Sub-pathway: protein N(6)-(lipoyl)lysine from octanoyl-[acyl-carrier-protein]
Step 1 of 2: lipoyl(octanoyl) transferase (EC 2.3.1.181). Genes: lipB (F8O02_02540, A0A7C8BPM8)
  octanoyl-[ACP] + L-lysyl-[protein] = N(6)-octanoyl-L-lysyl-[protein] + holo-[ACP] + H(+) [RHEA:17665]
Step 2 of 2: lipoyl synthase (EC 2.8.1.8). Genes: lipA (F8O02_02545, A0A7C8BVL0)
  [[Fe-S] cluster scaffold protein carrying a second [4Fe-4S](2+) cluster] + N(6)-octanoyl-L-lysyl-[protein] + 2 oxidized [2Fe-2S]-[ferredoxin] + 2 S-adenosyl-L-methionine + 4 H(+) = [[Fe-S] cluster scaffold protein] + N(6)-[(R)-dihydrolipoyl]-L-lysyl-[protein] + 4 Fe(3+) + 2 hydrogen sulfide + 2 5'-deoxyadenosine + 2 L-methionine + 2 reduced [2Fe-2S]-[ferredoxin] [RHEA:16585]
